Organism: Oryza nivara

Inferred computationally, by protein orthology, from the curated rice pathway; names of forms and residue numbers follow that pathway's proteins.

Steps in order, forming a cycle whose starting point here is arbitrary:

Reaction 1: oxaloacetate + acetyl-CoA + H2O => citrate + CoA-SH
Equation: OA + Ac-CoA + H2O => CIT + CoA-SH
Compartment: mitochondrial matrix
Catalysed by: CSY, obsolete citrate (Si)-synthase activity (EC 2.3.3.1)
Where:
  OA = oxaloacetate(2-)
  Ac-CoA = acetyl-CoA(4-)
  CIT = citrate(3-)
  CoA-SH = coenzyme A(4-)
  CSY = any of ONIVA02G08790, ONIVA11G15190
Follows, from another pathway: pyruvate + CoA-SH + NAD+ => acetyl-CoA + CO2 + NADH + H+
Next: step 2

Reaction 2: citrate <=> isocitrate
Equation: CIT => ISCIT
Compartment: mitochondrial matrix
Catalysed by: ACO, aconitate hydratase activity (EC 4.2.1.3)
Where:
  ISCIT = D-threo-isocitrate(3-)
  ACO = any of ONIVA08G05230, ONIVA03G02670
Next: step 3

Reaction 3: isocitrate + NAD+ => 2-oxoglutarate + CO2 + NADH + H+
Equation: ISCIT + NAD+ => 2OG + CO2 + NADH + H+
Compartment: mitochondrial matrix
Catalysed by: IDH (NAD) complex, isocitrate dehydrogenase (NAD+) activity (EC 1.1.1.41)
Where:
  2OG = 2-oxoglutarate(2-)
  IDH (NAD) complex = complex of Isocitrate dehydrogenase (NAD) regulatory subunit, ONIVA01G13480
  Isocitrate dehydrogenase (NAD) regulatory subunit = any of ONIVA02G25370, ONIVA04G14270
Next: step 4

Reaction 4: 2-oxoglutarate + coA-SH + NAD+ => succinyl-CoA + CO2 + NADH + H+
Equation: 2OG + CoA-SH + NAD+ => SUCC-CoA + CO2 + NADH + H+
Compartment: mitochondrial matrix
Catalysed by: OGDH complex, obsolete oxoglutarate dehydrogenase (NAD+) activity (EC 1.2.1.105)
Where:
  SUCC-CoA = succinyl-CoA(5-)
  OGDH complex = complex of ONIVA07G27250, ONIVA04G08730, LPDE3-1 (LOC_OS01G22520.1) (ONIVA06G10450)
Next: step 5

Reaction 5: succinyl-CoA + ADP + orthophosphate => succinate + ATP + CoA-SH
Equation: SUCC-CoA + ADP + Pi => SUCCA + ATP + CoA-SH
Compartment: mitochondrial matrix
Catalysed by: SCS dimer, succinate-CoA ligase (ADP-forming) activity (EC 6.2.1.5)
Where:
  SUCCA = succinate(2-)
  SCS dimer = complex of ONIVA07G18240, ONIVA09G12630
Next: step 6

Reaction 6: succinate + ubiquinone => fumarate + ubiquinol
Equation: SUCCA [mitochondrial matrix] + CoQ [mitochondrial inner membrane] => FUMA [mitochondrial matrix] + QH2 [mitochondrial inner membrane]
Catalysed by: SDH complex [mitochondrial inner membrane], succinate dehydrogenase (quinone) activity (EC 1.3.5.1)
Where:
  CoQ = coenzyme Q10
  FUMA = fumarate(2-)
  QH2 = ubiquinol
  SDH complex = complex of ONIVA03G11930, SDH2 subunits, ONIVA07G14800, ONIVA01G49140
  SDH2 subunits = any of ONIVA08G01380, ONIVA09G07080
Next: step 7

Reaction 7: fumarate + H2O <=> malate
Equation: FUMA + H2O => MAL
Compartment: mitochondrial matrix
Catalysed by: ONIVA03G17640, fumarate hydratase activity (EC 4.2.1.2)
Where:
  MAL = (S)-malate(2-)
Next: step 8, step 9

Reaction 8: malate + NAD+ <=> oxaloacetate + NADH + H+
Equation: MAL + NAD+ => OA + NADH + H+
Compartment: mitochondrial matrix
Catalysed by: MDH, L-malate dehydrogenase (NAD+) activity (EC 1.1.1.37)
Where:
  MDH = any of ONIVA01G28010, ONIVA05G28700
Next: step 1

Reaction 9: MAL [mitochondrial matrix]->PYR [mitochondrial matrix]
Equation: MAL + NAD+ => PYR + NADH + H+ + CO2
Compartment: mitochondrial matrix
Catalysed by: Malate dehydrogenase (decarboxylating), malate dehydrogenase (decarboxylating) (NAD+) activity (EC 1.1.1.39)
Where:
  PYR = pyruvate
  Malate dehydrogenase (decarboxylating) = any of ONIVA10G16910, ONIVA07G13630

Participating genes (22): ONIVA01G13480, ONIVA01G28010, ONIVA01G49140, ONIVA02G08790, ONIVA02G25370, ONIVA03G02670, ONIVA03G11930, ONIVA03G17640, ONIVA04G08730, ONIVA04G14270, ONIVA05G28700, ONIVA06G10450, ONIVA07G13630, ONIVA07G14800, ONIVA07G18240, ONIVA07G27250, ONIVA08G01380, ONIVA08G05230, ONIVA09G07080, ONIVA09G12630, ONIVA10G16910, ONIVA11G15190

These steps make up the pathway: TCA cycle (plant)
Plant Reactome R-ONI-1119533; GO: tricarboxylic acid cycle (GO:0006099)

Parent pathway: Generation of precursor metabolites and energy